Organism: Zea mays Ki3
Source: MaizeGDB_E2P2_Ki3 E2P2 pathway table (computationally predicted pathway/genome database)

Reactions in order:
1. H2O + α-D-glucopyranose 1-phosphate => phosphate + D-glucopyranose (EC 3.1.3.10; location: periplasm (sensu Gram-negative Bacteria), cytosol)
   no enzyme is linked to this step in the database
2. a ubiquinone [inner membrane (sensu Gram-negative Bacteria)] + D-glucopyranose [out] => a ubiquinol [inner membrane (sensu Gram-negative Bacteria)] + D-glucono-1,5-lactone [out] (EC 1.1.5.2; location: inner membrane (sensu Gram-negative Bacteria))
   enzyme: quinoprotein glucose dehydrogenase (PQQ, quinone), encoded by Zm00029ab055210, Zm00029ab138760, Zm00029ab317010
3. D-glucono-1,5-lactone + H2O => H+ + D-gluconate (EC 3.1.1.17; spontaneous)
4. D-glucopyranose + ATP => D-glucopyranose 6-phosphate + ADP + H+ (EC 2.7.1.1, 2.7.1.2)
   enzyme: hexokinase, encoded by Zm00029ab078380, Zm00029ab116340, Zm00029ab124510, Zm00029ab146570, Zm00029ab159000, Zm00029ab160050, Zm00029ab297300, Zm00029ab298970, Zm00029ab307580, Zm00029ab368990, Zm00029ab378910, Zm00029ab399450, Zm00029ab446070
   follows step 1
5. α-D-glucopyranose 1-phosphate <=> D-glucopyranose 6-phosphate (EC 5.4.2.2)
   enzyme: phosphoglucomutase (alpha-D-glucose-1,6-bisphosphate-dependent), encoded by Zm00029ab056790, Zm00029ab165400, Zm00029ab223700, Zm00029ab251340, Zm00029ab321140, Zm00029ab323740

Genes (22): Zm00029ab055210, Zm00029ab138760, Zm00029ab317010, Zm00029ab078380, Zm00029ab116340, Zm00029ab124510, Zm00029ab146570, Zm00029ab159000, Zm00029ab160050, Zm00029ab297300, Zm00029ab298970, Zm00029ab307580, Zm00029ab368990, Zm00029ab378910, Zm00029ab399450, Zm00029ab446070, Zm00029ab056790, Zm00029ab165400, Zm00029ab223700, Zm00029ab251340, Zm00029ab321140, Zm00029ab323740

The pathway described above is: glucose and glucose-1-phosphate degradation

Identifier: GLUCOSE1PMETAB-PWY
Pathway class: Sugar Degradation
Linked pathways: α-D-glucopyranose 1-phosphate -> glycogen degradation I -> D-galactose degradation I (Leloir pathway)
Evidence in the reference record: experimental

Summary (from the reference record of this pathway):
General Background

It is well known that Escherichia coli can use glucose as a sole source of carbon and energy. The D isomer of glucose is widely found in nature and the β-D-glucopyranose anomer is predominant in aqueous solution [Franks87]. Exogenous β-D-glucopyranose enters the cell through outer membrane porins and is then actively transported into the cell via the inner membrane phosphotransferase system (PTS) which transforms it into β-D-glucose 6-phosphate as it crosses the cell membrane. β-D-glucose 6-phosphate is also produced biosynthetically during gluconeogenesis. β-D-glucose 6-phosphate is one of the basic precursor metabolites for biosynthetic pathways. It is also a substrate for the central degradative pathways glycolysis and the pentose phosphate cycle.

Escherichia coli can also grow on exogenously supplied glucose-1-phosphate (minimal medium containing glucose 1-phosphate) as sole carbon source [PMID 1648777]. Endogenous α-D-glucopyranose 1-phosphate is an intermediate in the metabolism of glycogen and D-galactose. It is a building block for the sugar nucleotide UDP-α-D-glucose, which is used in some biosynthetic pathways. Reviewed by Mayer, C. and W. Boos in [ECOSAL] (see below).

About This Pathway

The dashed line connecting D-glucose with β-D-glucopyranose is meant to show that the pathway is possible, but incompletely defined. The anomeric form (α or β) of the D-glucose product of EC 3.1.3.10 is not specified by the EC and it was not found in the literature for the indicated phosphatases. However, if α-D-glucopyranose is produced, it may either spontaneously convert to β-D-glucopyranose, or Escherichia coli aldose-1-epimerase (mutarotase, EC 5.1.3.3) could convert it to β-D-glucopyranose [PMID 7966338] and in [PMID 4711601].

Substrates β-D-glucopyranose and α-D-glucopyranose 1-phosphate may be derived from exogenous sources, or endogenously produced, as indicated by the input pathway links. In general, the ability to utilize sugars and their modes of utilization are strain-dependent in Escherichia coli.

Exogenous β-D-glucopyranose uptake via the PTS curbs the utilization of other exogenous sugars, which is known as the glucose effect. This effect is lost if β-D-glucopyranose becomes limiting. Under these conditions β-D-glucopyranose can also enter the cell without phosphorylation, via outer membrane porins and the Mgl ABC transporter (not shown).

Endogenous β-D-glucopyranose can be produced by pathways for the degradation of glucose-containing disaccharides such as maltose (see pathway glycogen degradation I) α,α-trehalose, α-lactose and melibiose, as shown in the pathway links. In contrast to exogenous β-D-glucopyranose which is phosphorylated by the PTS, endogenous β-D-glucopyranose is phosphorylated by glucokinase before entering central metabolism, as shown in the pathway links (in [PMID 9023215]). More recently, a role for glucokinase and glucose in a complex regulatory mechanism for maltose utilization involving Glk, MalT, Mlc and PtsG has been proposed [PMID 19028900].

It is possible that high levels of β-D-glucopyranose could accumulate inside the cell under certain conditions. It has been shown that the maltose acetyltransferase product of gene maa efficiently acetylates both maltose and β-D-glucopyranose (not shown). Evidence suggests that acetylation could be a detoxification mechanism in which acetylated β-D-glucopyranose diffuses from the cell [PMID 7012137, 1856235].

There is evidence that β-D-glucopyranose can be oxidized to D-glucono-1,5-lactone (glucono-δ-lactone) by inner membrane glucose dehydrogenase. However, the fate of the D-glucono-1,5-lactone remains unclear. It has been reported that membrane vesicles from glucose-grown Escherichia coli oxidized glucose to gluconate in the presence of pyrroloquinoline quinone, a cofactor for glucose dehydrogenase [PMID 3926746]. A gluconolactonase (EC 3.1.1.17) has been partially characterized in Escherichia coli, but its D-gluconate product was not specifically identified [PMID 4625870] and no gene encoding this enzyme has been identified. D-gluconate can be degraded by a glucose utilization pathway that was described early [PMID 14882337], as shown in the pathway link. In addition, more recent work suggested possible excretion of D-gluconate although this compound was not specifically identified [PMID 20215780].

α-D-glucopyranose 1-phosphate is reversibly converted by phosphoglucomutase to α-D-glucose 6-phosphate. α-D-glucopyranose 1-phosphate is used in glycogen biosynthesis (see glycogen biosynthesis I (from ADP-D-Glucose)) and is produced during glycogen degradation (see glycogen degradation I). α-D-glucose 6-phosphate may spontaneously convert to β-D-glucose 6-phosphate in the physiological pH range [PMID 14275652]. In addition, a glucose-6-phosphate 1-epimerase had been identified in Escherichia coli ATCC 9637 that could catalyze this production of β-D-glucose 6-phosphate.

Several phosphatases may catalyze the production of D-glucose (anomeric form unspecified) from α-D-glucopyranose 1-phosphate. The product of gene agp is a periplasmic enzyme that scavenges glucose and allows Escherichia coli to grow with glucose-1-phosphate as sole carbon source [PMID 1648777] and in [PMID 12782623].

Reviewed in Mayer, C. and W. Boos (2005) "Hexose/Pentose and Hexitol/Pentitol Metabolism." EcoSal module 3.4.1 [ECOSAL].
